# Cytoskeleton organisation > microfilament network > actin polymerisation > fimbrin actin-crosslinking factor

Organism: Olea europaea
Source: MapMan bin assignment (PLAZA 5.0)

Genes assigned to this bin (7):
- Oeu047669.1
- Oeu005982.1
- Oeu057831.1
- Oeu005511.1
- Oeu003657.1
- Oeu034543.3
- Oeu029948.2

Identifier: 20.2.2.4
Parent bin: Cytoskeleton organisation > microfilament network > actin polymerisation
